Organism: Micromonas pusilla CCMP1545. Proteins placed by automatic annotation (unreviewed entries).

Sub-pathway: 5-amino-1-(5-phospho-D-ribosyl)imidazole-4-carboxylate from 5-amino-1-(5-phospho-D-ribosyl)imidazole (carboxylase route)
Step 1 of 1: phosphoribosylaminoimidazole carboxylase (EC 4.1.1.21). Genes: MICPUCDRAFT_15308 (C1MNG8)
  5-amino-1-(5-phospho-D-ribosyl)imidazole-4-carboxylate + H(+) = 5-amino-1-(5-phospho-beta-D-ribosyl)imidazole + CO2 [RHEA:10792]

Sub-pathway: 5-amino-1-(5-phospho-D-ribosyl)imidazole-4-carboxamide from 5-amino-1-(5-phospho-D-ribosyl)imidazole-4-carboxylate
Step 2 of 2: adenylosuccinate lyase (EC 4.3.2.2). Genes: MICPUCDRAFT_53554 (C1N748)
  (2S)-2-[5-amino-1-(5-phospho-beta-D-ribosyl)imidazole-4-carboxamido]succinate = 5-amino-1-(5-phospho-beta-D-ribosyl)imidazole-4-carboxamide + fumarate [RHEA:23920]
  N(6)-(1,2-dicarboxyethyl)-AMP = fumarate + AMP [RHEA:16853]

Sub-pathway: IMP from 5-formamido-1-(5-phospho-D-ribosyl)imidazole-4-carboxamide
Step 1 of 1: IMP cyclohydrolase (EC 3.5.4.10); phosphoribosylaminoimidazolecarboxamide formyltransferase (EC 2.1.2.3). Genes: MICPUCDRAFT_52529 (C1N4E7)
  IMP + H2O = 5-formamido-1-(5-phospho-D-ribosyl)imidazole-4-carboxamide [RHEA:18445]
  (6R)-10-formyltetrahydrofolate + 5-amino-1-(5-phospho-beta-D-ribosyl)imidazole-4-carboxamide = 5-formamido-1-(5-phospho-D-ribosyl)imidazole-4-carboxamide + (6S)-5,6,7,8-tetrahydrofolate [RHEA:22192]

Sub-pathway: N(1)-(5-phospho-D-ribosyl)glycinamide from 5-phospho-alpha-D-ribose 1-diphosphate
Step 1 of 2: amidophosphoribosyltransferase (EC 2.4.2.14). Genes: MICPUCDRAFT_27999 (C1MXK9)
  5-phospho-beta-D-ribosylamine + L-glutamate + diphosphate = 5-phospho-alpha-D-ribose 1-diphosphate + L-glutamine + H2O [RHEA:14905]

Not placed at a step:
Other members. Genes: MICPUCDRAFT_20099 (C1MZ80), MICPUCDRAFT_44665 (C1MZW1), MICPUCDRAFT_21029 (C1N218), MICPUCDRAFT_29996 (C1N7B6)

Pathway: IMP biosynthesis via de novo pathway (purine metabolism) in Micromonas pusilla CCMP1545.
